Folate Metabolism in Oceanisphaera psychrotolerans LAM WHM ZC
Subsystem of EMBL GEMs Oceanisphaera psychrotolerans LAM WHM ZC, a genome-scale metabolic model of Oceanisphaera psychrotolerans LAM WHM ZC. It holds 11 reactions and 13 genes.
The model file names no subsystems; reactions are grouped by the subsystem or pathway that their identifiers have in BiGG, VMH, KEGG or MetaCyc, so a group may be only a fragment of its pathway.

- 7,8-Dihydrofolate + Nicotinamide adenine dinucleotide phosphate <=> Nicotinamide adenine dinucleotide phosphate - reduced + Folate in the cytosol. Dihydrofolate reductase, encoded by WP_071471653.1.
- Glycolaldehyde + H2O + Nicotinamide adenine dinucleotide => Glycolate + 2 H+ + Nicotinamide adenine dinucleotide - reduced in the cytosol. Glycolaldehyde dehydrogenase (EC 1.2.1.21), encoded by WP_071472324.1 or WP_071473415.1.
- ATP + 2 Amino 4 hydroxy 6 hydroxymethyl 7 8 dihydropteridine => AMP + H+ + 2 Amino 4 hydroxy 6 hydroxymethyl 7 8 dihydropteridine diphosphate in the cytosol. 2-amino-4-hydroxy-6-hydroxymethyldihydropteridine diphosphokinase, no gene assigned.
- 4-Aminobenzoate + 2 Amino 4 hydroxy 6 hydroxymethyl 7 8 dihydropteridine diphosphate => Dihydropteroate + Diphosphate in the cytosol. Dihydropteroate synthase (EC 2.5.1.15), encoded by WP_071473220.1.
- 5,10-Methylenetetrahydrofolate + Nicotinamide adenine dinucleotide phosphate <=> 5,10-Methenyltetrahydrofolate + Nicotinamide adenine dinucleotide phosphate - reduced in the cytosol. Methylenetetrahydrofolate dehydrogenase (NADP) (EC 1.5.1.5), encoded by WP_071473236.1 or WP_071473590.1 or WP_071473808.1.
- H2O + 5,10-Methenyltetrahydrofolate <=> 10-Formyltetrahydrofolate + H+ in the cytosol. Methenyltetrahydrofolate cyclohydrolase (EC 3.5.4.9), encoded by WP_071473236.1 or WP_071473590.1 or WP_071473808.1.
- 10-Formyltetrahydrofolate + H2O => Formate + H+ + 5,6,7,8-Tetrahydrofolate in the cytosol. Formyltetrahydrofolate deformylase (EC 3.5.1.10), encoded by WP_071472863.1 or WP_071473088.1 or WP_071473237.1.
- H2O + 5,10-Methenyltetrahydrofolate => 5-Formyltetrahydrofolate + H+ in the cytosol. Tetrahydrofolate aminomethyltransferase (EC 2.1.2.10), encoded by WP_071471503.1.
- 5-Formyltetrahydrofolate + H+ => H2O + 5,10-Methenyltetrahydrofolate in the cytosol. Aminomethyltransferase (EC 2.1.2.10), encoded by WP_083399173.1.
- 2 H+ + 5,10-Methylenetetrahydrofolate + Nicotinamide adenine dinucleotide - reduced => 5-Methyltetrahydrofolate + Nicotinamide adenine dinucleotide in the cytosol. 5,10-methylenetetrahydrofolate reductase (NADH) (EC 1.5.1.20), encoded by WP_071473535.1.
- H+ + 5,10-Methylenetetrahydrofolate + Nicotinamide adenine dinucleotide - reduced => 5-Methyltetrahydrofolate + Nicotinamide adenine dinucleotide in the cytosol. 5,10-methylenetetrahydrofolate reductase (NADH) (EC 1.5.1.20), encoded by WP_071473535.1.

Genes: WP_071471653.1, WP_071473220.1, WP_083399173.1, WP_071472863.1, WP_071473088.1, WP_071473237.1, WP_071472324.1, WP_071473415.1, WP_071473236.1, WP_071473590.1, WP_071473808.1, WP_071473535.1, WP_071471503.1